L-tryptophan biosynthesis in Falsibacillus pallidus

Class: Amino-acid biosynthesis. Proteins placed by automatic annotation (unreviewed entries).

Sub-pathway: L-tryptophan from chorismate
Step 1 of 5: anthranilate synthase (EC 4.1.3.27). Genes: trpE (DFR59_104201, A0A370GHM0)
  chorismate + L-glutamine = anthranilate + pyruvate + L-glutamate + H(+) [RHEA:21732]
Step 2 of 5: anthranilate phosphoribosyltransferase (EC 2.4.2.18). Genes: trpD (DFR59_104203, A0A370GIW1)
  N-(5-phospho-beta-D-ribosyl)anthranilate + diphosphate = 5-phospho-alpha-D-ribose 1-diphosphate + anthranilate [RHEA:11768]
Step 3 of 5: phosphoribosylanthranilate isomerase (EC 5.3.1.24). Genes: trpF (DFR59_104205, A0A370GHL9)
  N-(5-phospho-beta-D-ribosyl)anthranilate = 1-(2-carboxyphenylamino)-1-deoxy-D-ribulose 5-phosphate [RHEA:21540]
Step 4 of 5: indole-3-glycerol-phosphate synthase (EC 4.1.1.48). Genes: trpC (DFR59_104204, A0A370GIF9)
  1-(2-carboxyphenylamino)-1-deoxy-D-ribulose 5-phosphate + H(+) = (1S,2R)-1-C-(indol-3-yl)glycerol 3-phosphate + CO2 + H2O [RHEA:23476]
Step 5 of 5: tryptophan synthase (EC 4.2.1.20). Genes: trpB (DFR59_104206, A0A370GH92), trpA (DFR59_104207, A0A370GMM3)
  (1S,2R)-1-C-(indol-3-yl)glycerol 3-phosphate + L-serine = D-glyceraldehyde 3-phosphate + L-tryptophan + H2O [RHEA:10532]
